Pathway: RNA polymerase - Staphylococcus pasteuri
KEGG pathway spas03020
Organism: Staphylococcus pasteuri (Prokaryotes > Bacteria > Bacilli > Staphylococcus)
Projected from a reference pathway through KEGG orthologs, so not all of it need apply to this organism.
Class: Genetic Information Processing > Transcription

[Genes]
* STP1_1624: DNA-directed RNA polymerase subunit beta [K03043; EC 2.7.7.6]
* STP1_1625: DNA-directed RNA polymerase subunit beta' [K03046; EC 2.7.7.6]
* STP1_0700: DNA-directed RNA polymerase subunit alpha [K03040; EC 2.7.7.6]
* STP1_2242: DNA-directed RNA polymerase subunit omega [K03060; EC 2.7.7.6]
* STP1_0562: DNA-directed RNA polymerase, delta subunit [K03048]
